Menaquinone biosynthesis in Rasiella rasia RR4-40

Genome GCF_011044175.1 (Bacteroidota); 8 of 12 orthologous groups present.

- MenF, Isochorismate synthase (COG1169; EC 5.4.4.2): G5B37_RS00340 (WP_164678066.1, 356 aa)
  chorismate = isochorismate
- MenD, 2-succinyl-5-enolpyruvyl-6-hydroxy-3-cyclohexene-1-carboxylate synthase (COG1165; EC 2.2.1.9): G5B37_RS00345 (WP_164678067.1, 556 aa)
  isochorismate + 2-oxoglutarate + H(+) = 5-enolpyruvoyl-6-hydroxy-2-succinyl-cyclohex-3-ene-1-carboxylate + CO2
- MenH, 2-succinyl-6-hydroxy-2,4-cyclohexadiene-1-carboxylate synthase (COG0596; EC 4.2.99.20): G5B37_RS08550 (WP_164679621.1, 260 aa), G5B37_RS10870 (WP_164680057.1, 287 aa), G5B37_RS11630 (WP_164680197.1, 253 aa), G5B37_RS12690 (WP_164680400.1, 254 aa)
  5-enolpyruvoyl-6-hydroxy-2-succinyl-cyclohex-3-ene-1-carboxylate = (1R,6R)-6-hydroxy-2-succinyl-cyclohexa-2,4-diene-1-carboxylate + pyruvate
- MenE/FadK, O-succinylbenzoic acid-CoA ligase (COG0318; EC 6.2.1.26): G5B37_RS15090 (WP_164680839.1, 359 aa)
  2-succinylbenzoate + ATP + CoA = 2-succinylbenzoyl-CoA + AMP + diphosphate
- MenB, 1,4-dihydroxy-2-naphthoyl-CoA synthase (COG0447; EC 4.1.3.36): G5B37_RS01200 (WP_164678237.1, 279 aa)
  2-succinylbenzoyl-CoA + H(+) = 1,4-dihydroxy-2-naphthoyl-CoA + H2O
- FadM, 1,4-dihydroxy-2-naphthoyl-CoA hydrolase (COG0824; EC 3.1.2.28): G5B37_RS09265 (WP_164679753.1, 129 aa), G5B37_RS10875 (WP_164680058.1, 158 aa), G5B37_RS14390 (WP_164680710.1, 131 aa)
  1,4-dihydroxy-2-naphthoyl-CoA + H2O = 1,4-dihydroxy-2-naphthoate + CoA + H(+)
- MenA, 1,4-dihydroxy-2-naphthoate polyprenyltransferase (COG1575; EC 2.5.1.74): G5B37_RS15070 (WP_164680835.1, 301 aa)
  an all-trans-polyprenyl diphosphate + 1,4-dihydroxy-2-naphthoate + H(+) = a 2-demethylmenaquinol + CO2 + diphosphate
- MtnN, Futalosine hydrolase (COG0775; EC 3.2.2.26): G5B37_RS00160 (WP_164678033.1, 1360 aa)
  futalosine + H2O = dehypoxanthine futalosine + hypoxanthine
Not found in this genome: MenC (COG1441), MqnA (COG1427), Add (COG1816), MqnD (COG2107)
